Pathway: Efferocytosis - Alligator sinensis (Chinese alligator)
KEGG pathway asn04148
Organism: Alligator sinensis (Chinese alligator) (Eukaryotes > Animals > Reptiles > Crocodylia)
Genes are placed on KEGG's reference pathway by orthology. The organism may not use every step.
Class: Cellular Processes > Transport and catabolism

## Interactions and regulation (reference wiring, genes placed by orthology)
CASP3 activates XKR9 group (XKR9, XKR6, XKR7, XKR4).
CASP3 inhibits ATP8A1 group (ATP8A1, ATP11B, ATP11A, ATP11C, 102386600 [DRS2]).
XKR9 group binds BSG.
XKR9 group changes state to Phosphatidylserine.
Phosphatidylserine binds MFGE8, GAS6, PROS1, ADGRB1, 106722047 [TIMD4] and STAB1/102378258 [STAB2].
MFGE8 binds ITGAV.
ITGAV binds ITGB3/ITGB5.
ITGB3/ITGB5 binds PTK2.
PTK2 phosphorylates BCAR1.
BCAR1 binds CRKL/CRK.
CRKL/CRK activates 102372075 [DOCK1]/102377499 [DOCK1] by binding.
102372075 [DOCK1]/102377499 [DOCK1] activates 102384525 [RAC1].
102384525 [RAC1] activates ABCA1/ABCA7.
GAS6 binds MERTK, AXL and TYRO3.
MERTK indirectly activates MAPK1/102375250 [ERK].
MAPK1/102375250 [ERK] indirectly induces expression of PTGS2 and ATP2A3/ATP2A1/ATP2A2.
PTGS2 indirectly activates Prostaglandin E2.
Prostaglandin E2 activates PTGER4.
PTGER4 indirectly activates CREB1.
CREB1 induces expression of TGFB1.
ATP2A3/ATP2A1/ATP2A2 indirectly inhibits CAMK2B group (CAMK2B, CAMK2A, CAMK2G, CAMK2D).
CAMK2B group phosphorylates MAPK12 group (MAPK12, MAPK11, MAPK13, MAPK14).
MAPK12 group phosphorylates MAPKAPK2.
MAPKAPK2 changes state to ALOX5 (phosphorylation).
AXL binds ELMO1.
ELMO1 binds 102372075 [DOCK1]/102377499 [DOCK1].
TYRO3 binds ELMO1.
PROS1 binds MERTK and TYRO3.
ADGRB1 binds ELMO1.
106722047 [TIMD4] activates 102384525 [RAC1].
STAB1/102378258 [STAB2] binds GULP1.
GULP1 activates 102384525 [RAC1].
ATP8A1 group binds CDC50A/CDC50B/112551669 [TMEM30].
ATP8A1 group changes state to Phosphatidylserine.
ATP binds P2RY2 group (P2RY2, P2RY6, P2RY12, 102380835 [P2RY2]).
UTP binds P2RY2 group.
Sphingosine 1-phosphate binds S1PR1.
S1PR1 activates NFATC2 group (NFATC2, NFATC1, NFATC3, NFATC4).
NFATC2 group induces expression of HIF1A/ARNT.
HIF1A/ARNT induces expression of EPO.
EPO binds EPOR.
EPOR activates JAK2.
JAK2 phosphorylates MAPK1/102375250 [ERK].
CX3CL1 binds CX3CR1.
CX3CR1 indirectly induces expression of MERTK.
THBS1 binds CD36.
CD36 indirectly activates MAP2K1/MAP2K2.
MAP2K1/MAP2K2 phosphorylates MAPK1/102375250 [ERK].
ANO6 group (ANO6, ANO3, ANO4, ANO5, ANO7, ANO9, 102380893 [ANO7]) changes state to Phosphatidylserine.
CALR3/CALR binds LRP1 and C1QA/C1QB/C1QC.
C1QA/C1QB/C1QC binds LRP1 and SCARF1.
LRP1 binds GULP1.
SCARF1 binds GULP1.
CD47 binds 102368275 [SIRPA_B1_G] group (102368275 [SIRPA_B1_G], 102368518 [SIRPA_B1_G], 102383442 [SIRPA_B1_G], 112548517 [SIRPA_B1_G]).
102368275 [SIRPA_B1_G] group activates PTPN6, PTPN11/102386995 [PTPN11] and PECAM1.
PECAM1 activates PTPN6.
PECAM1 binds PECAM1.
ADAM17 group (ADAM17, ADAM9, 102371205 [ADAM10], 102371793 [ADAM10], 102369047 [ADAM9]) inhibits MERTK.
MEGF11/MEGF10 binds C1QA/C1QB/C1QC and GULP1.
RAB5A/RAB5B/RAB5C binds TGFBRAP1 group (TGFBRAP1, VPS11, VPS16, VPS18, VPS33A, 102379968 [VPS8]).
S-Adenosyl-L-methionine activates DNMT3A.
DNMT3A indirectly inhibits DUSP4 group (DUSP4, DUSP5, DUSP7, DUSP8, DUSP16).
DUSP4 group inhibits MAPK1/102375250 [ERK].
NAD+ activates SIRT1.
SIRT1 activates PBX1.
PBX1 induces expression of IL10.
SLC66A1/SLC66A1L changes state to L-Arginine.
VPS11 group (VPS11, VPS16, VPS18, VPS33A, VPS39, VPS41) binds RAB7A/RAB7B.
102371667 [LIPA] group (102371667 [LIPA], 102373245 [LIPA], 102373494 [LIPA], 102374496 [LIPA], 102375971 [LIPA], 102376960 [LIPA]) activates NR1H3/NR1H2 and PPARD/PPARG.
NR1H3/NR1H2 induces expression of ABCA1/ABCA7 and TGFB1.
PLA2G15 activates PPARD/PPARG.
PPARG binds RXRA.
PPARG induces expression of MERTK, GAS6, MFGE8 and CD36.

## Genes
102381524: cytochrome b-c1 complex subunit Rieske, mitochondrial [K00411; EC 7.1.1.8]
ALOX5 (102371605): arachidonate 5-lipoxygenase [K00461; EC 1.13.11.34]
102371667: putative lysosomal acid lipase/cholesteryl ester hydrolase [K01052; EC 3.1.1.13]
102373245: lysosomal acid lipase/cholesteryl ester hydrolase-like [K01052; EC 3.1.1.13]
102373494: lysosomal acid lipase/cholesteryl ester hydrolase-like [K01052; EC 3.1.1.13]
102374496: LOW QUALITY PROTEIN: lysosomal acid lipase/cholesteryl ester hydrolase-like [K01052; EC 3.1.1.13]
102375971: lysosomal acid lipase/cholesteryl ester hydrolase-like [K01052; EC 3.1.1.13]
102376960: lysosomal acid lipase/cholesteryl ester hydrolase-like [K01052; EC 3.1.1.13]
102373345: caspase-1-like isoform X2 [K01370; EC 3.4.22.36]
ARG2 (102376193): arginase-2, mitochondrial [K01476; EC 3.5.3.1]
ARG1 (102378972): arginase-1 isoform X1 [K01476; EC 3.5.3.1]
ODC1 (102388679): ornithine decarboxylase [K01581; EC 4.1.1.17]
CASP3 (102383553): caspase-3 [K02187; EC 3.4.22.56]
PANX1 (102383852): pannexin-1 [K03443]
PROS1 (102368643): protein S [K03908]
C1QA (102386091): complement C1q subcomponent subunit A [K03986]
C1QB (102376788): complement C1q subcomponent subunit B isoform X2 [K03987]
C1QC (102386342): complement C1q subcomponent subunit C [K03988]
CX3CR1 (102379991): CX3C chemokine receptor 1 [K04192]
PTGER4 (102375082): prostaglandin E2 receptor EP4 subtype [K04261]
P2RY2 (102369654): P2Y purinoceptor 2 [K04269]
102380835: P2Y purinoceptor 2-like [K04269]
P2RY6 (102371663): P2Y purinoceptor 6 isoform X1 [K04272]
S1PR1 (102387729): sphingosine 1-phosphate receptor 1 [K04288]
P2RY12 (102377702): P2Y purinoceptor 12 [K04298]
MAP2K1 (102373880): dual specificity mitogen-activated protein kinase kinase 1 [K04368; EC 2.7.12.2]
MAP2K2 (102375508): dual specificity mitogen-activated protein kinase kinase 2 [K04369; EC 2.7.12.2]
102375250: glycogen synthase kinase-3 alpha-like [K04371; EC 2.7.11.24]
MAPK1 (102376690): mitogen-activated protein kinase 1 [K04371; EC 2.7.11.24]
102384525: ras-related C3 botulinum toxin substrate 1 isoform X2 [K04392]
102369935: caspase-3-like [K04397; EC 3.4.22.60]
CASP7 (102375360): caspase-7 isoform X1 [K04397; EC 3.4.22.60]
CRKL (102371723): C-crk adapter molecule crk [K04438]
CRK (102377791): C-crk adapter molecule crk [K04438]
MAPK12 (102374196): mitogen-activated protein kinase 12 isoform X1 [K04441; EC 2.7.11.24]
MAPK11 (102375835): mitogen-activated protein kinase 11 [K04441; EC 2.7.11.24]
MAPK13 (102375954): mitogen-activated protein kinase 13 isoform X1 [K04441; EC 2.7.11.24]
MAPK14 (102376541): mitogen-activated protein kinase 14 isoform X1 [K04441; EC 2.7.11.24]
MAPKAPK2 (102383452): MAP kinase-activated protein kinase 2 [K04443; EC 2.7.11.1]
NFATC1 (102386486): nuclear factor of activated T-cells, cytoplasmic 1 [K04446]
JAK2 (102370961): tyrosine-protein kinase JAK2 isoform X1 [K04447; EC 2.7.10.2]
DUSP4 (102369916): dual specificity protein phosphatase 4 [K04459; EC 3.1.3.16, 3.1.3.48]
DUSP5 (102376200): dual specificity protein phosphatase 5 [K04459; EC 3.1.3.16, 3.1.3.48]
DUSP7 (102378875): dual specificity protein phosphatase 7 [K04459; EC 3.1.3.16, 3.1.3.48]
DUSP8 (102387269): dual specificity protein phosphatase 8 isoform X1 [K04459; EC 3.1.3.16, 3.1.3.48]
DUSP16 (102388707): dual specificity protein phosphatase 16 [K04459; EC 3.1.3.16, 3.1.3.48]
PPARD (102370637): peroxisome proliferator-activated receptor delta isoform X1 [K04504]
CAMK2B (102369083): calcium/calmodulin-dependent protein kinase type II subunit beta isoform X1 [K04515; EC 2.7.11.17]
CAMK2A (102372048): calcium/calmodulin-dependent protein kinase type II subunit alpha [K04515; EC 2.7.11.17]
CAMK2G (102376749): calcium/calmodulin-dependent protein kinase type II subunit gamma isoform X1 [K04515; EC 2.7.11.17]
CAMK2D (102382581): calcium/calmodulin-dependent protein kinase type II subunit delta isoform X2 [K04515; EC 2.7.11.17]
LRP1 (102370838): LOW QUALITY PROTEIN: prolow-density lipoprotein receptor-related protein 1 [K04550]
ADGRB1 (102385206): LOW QUALITY PROTEIN: adhesion G protein-coupled receptor B1 [K04596]
SPHK2 (102374989): sphingosine kinase 2 [K04718; EC 2.7.1.91]
SPHK1 (102385258): sphingosine kinase 1 [K04718; EC 2.7.1.91]
EPOR (102383787): erythropoietin receptor [K05079]
AXL (102371521): tyrosine-protein kinase receptor UFO [K05115; EC 2.7.10.1]
TYRO3 (102383291): tyrosine-protein kinase receptor TYRO3 isoform X1 [K05116; EC 2.7.10.1]
MERTK (102381141): tyrosine-protein kinase Mer isoform X1 [K05117; EC 2.7.10.1]
EPO (106722510): erythropoietin [K05437]
IL10 (102383212): interleukin 10 [K05443]
GAS6 (102376163): growth arrest-specific 6 [K05464]
CX3CL1 (102375981): C-X3-C motif chemokine 1 [K05508]
ABCA1 (102384149): LOW QUALITY PROTEIN: ATP-binding cassette sub-family A member 1 [K05641]
ABCA7 (102387412): LOW QUALITY PROTEIN: ATP-binding cassette sub-family A member 7 [K05641]
PTPN6 (102374529): tyrosine-protein phosphatase non-receptor type 6 isoform X1 [K05697; EC 3.1.3.48]
PTK2 (102375664): focal adhesion kinase 1 isoform X11 [K05725; EC 2.7.10.2]
BCAR1 (102387422): breast cancer anti-estrogen resistance 1 [K05726]
ATP2A3 (102371831): sarcoplasmic/endoplasmic reticulum calcium ATPase 3 isoform X3 [K05853; EC 7.2.2.10]
ATP2A1 (102377951): sarcoplasmic/endoplasmic reticulum calcium ATPase 1 isoform X1 [K05853; EC 7.2.2.10]
ATP2A2 (102382593): sarcoplasmic/endoplasmic reticulum calcium ATPase 2 isoform X1 [K05853; EC 7.2.2.10]
CREB1 (102385124): cyclic AMP-responsive element-binding protein 1 [K05870]
ADAM17 (102373202): disintegrin and metalloproteinase domain-containing protein 17 isoform X1 [K06059; EC 3.4.24.86]
PLA2G15 (102374801): group XV phospholipase A2 [K06129; EC 3.1.1.5]
CD36 (102384601): platelet glycoprotein 4 [K06259]
CD47 (102378406): leukocyte surface antigen CD47 isoform X2 [K06266]
PECAM1 (102379748): platelet/endothelial cell adhesion molecule [K06471]
ITGAV (102388058): integrin alpha-V isoform X1 [K06487]
ITGB3 (102372699): integrin beta-3 isoform X1 [K06493]
BSG (102369016): basigin [K06535]
102368275: tyrosine-protein phosphatase non-receptor type substrate 1-like [K06551]
102368518: signal-regulatory protein beta-1-like [K06551]
102383442: signal-regulatory protein beta-1-like [K06551]
112548517: natural cytotoxicity triggering receptor 3 ligand 1-like [K06551]
ITGB5 (102373539): integrin beta-5 [K06588]
102371205: disintegrin and metalloproteinase domain-containing protein 10 [K06704; EC 3.4.24.81]
102371793: disintegrin and metalloproteinase domain-containing protein 10-like [K06704; EC 3.4.24.81]
102369047: disintegrin and metalloproteinase domain-containing protein 9-like [K06834; EC 3.4.24.-]
ADAM9 (102386749): disintegrin and metalloproteinase domain-containing protein 9 isoform X5 [K06834; EC 3.4.24.-]
PTPN11 (102371778): LOW QUALITY PROTEIN: tyrosine-protein phosphatase non-receptor type 11 [K07293; EC 3.1.3.48]
102386995: tyrosine-protein phosphatase non-receptor type 11-like [K07293; EC 3.1.3.48]
SLC2A1 (102374059): solute carrier family 2, facilitated glucose transporter member 1 [K07299]
RAB14 (102384002): ras-related protein Rab-14 [K07881]
RAB5A (102388201): ras-related protein Rab-5A [K07887]
RAB5B (102387725): ras-related protein Rab-5B [K07888]
RAB5C (102377004): ras-related protein Rab-5C [K07889]
RAB7A (102379751): ras-related protein Rab-7a [K07897; EC 3.6.5.2]
RAB7B (102374402): ras-related protein Rab-7b [K07898]
RAB17 (102384969): ras-related protein Rab-17 [K07909]
CALR3 (102380341): calreticulin-3 [K08057]
CALR (102380818): calreticulin [K08057]
SLC16A1 (102374842): monocarboxylate transporter 1 [K08179]
HIF1A (102386418): hypoxia-inducible factor 1-alpha [K08268]
GPR132 (102380441): probable G-protein coupled receptor 132 [K08426]
RXRA (102384957): retinoic acid receptor RXR-alpha isoform X2 [K08524]
PPARG (102375364): peroxisome proliferator-activated receptor gamma [K08530]
NR1H2 (102386463): oxysterols receptor LXR-beta isoform X1 [K08535]
NR1H3 (102372676): LOW QUALITY PROTEIN: oxysterols receptor LXR-alpha [K08536]
CPT1C (102370264): carnitine O-palmitoyltransferase 1, brain isoform isoform X1 [K08765; EC 2.3.1.21]
CPT1A (102377631): carnitine O-palmitoyltransferase 1, liver isoform isoform X1 [K08765; EC 2.3.1.21]
ARNT (102382787): aryl hydrocarbon receptor nuclear translocator isoform X1 [K09097]
PBX1 (102368257): pre-B-cell leukemia transcription factor 1 isoform X2 [K09355]
CH25H (102371917): cholesterol 25-hydroxylase [K10223; EC 1.14.99.38]
SIRT1 (102369643): NAD-dependent protein deacetylase sirtuin-1 isoform X1 [K11411; EC 2.3.1.286]
PTGS2 (102369126): prostaglandin G/H synthase 2 [K11987; EC 1.14.99.1]
ELMO1 (102371150): engulfment and cell motility protein 1 [K12366]
SGK1 (102371183): serine/threonine-protein kinase Sgk1 [K13302; EC 2.7.11.1]
TGFB1 (102369002): transforming growth factor beta-1 [K13375]
102372075: dedicator of cytokinesis protein 1 [K13708]
102377499: dedicator of cytokinesis protein 1 isoform X1 [K13708]
ATP8A1 (102376473): phospholipid-transporting ATPase IA [K14802; EC 7.6.2.1]
102386600: phospholipid-transporting ATPase IB-like [K14802; EC 7.6.2.1]
THBS1 (102374383): thrombospondin-1 isoform X2 [K16857]
MFGE8 (102386028): lactadherin [K17253]
NFATC2 (102375111): nuclear factor of activated T-cells, cytoplasmic 2 isoform X1 [K17332]
NFATC3 (102375265): nuclear factor of activated T-cells, cytoplasmic 3 [K17333]
NFATC4 (102385401): nuclear factor of activated T-cells, cytoplasmic 4 isoform X1 [K17334]
DNMT3A (102368302): DNA (cytosine-5)-methyltransferase 3A isoform X1 [K17398; EC 2.1.1.37]
102378258: stabilin-2 [K19013]
STAB1 (102381819): stabilin-1 [K19020]
ANO5 (102384845): anoctamin-5 [K19480]
ANO3 (102383031): anoctamin-3 [K19498]
ANO4 (102370389): anoctamin-4 [K19499]
ANO6 (102376501): anoctamin-6 [K19500]
ANO7 (102367814): anoctamin-7 [K19501]
102380893: anoctamin-7 [K19501]
ANO9 (102384580): anoctamin-9 [K19503]
CPT1B (102369422): carnitine O-palmitoyltransferase 1, muscle isoform isoform X1 [K19523; EC 2.3.1.21]
TGFBRAP1 (102369576): transforming growth factor-beta receptor-associated protein 1 [K20177]
102379968: vacuolar protein sorting-associated protein 8 homolog [K20178]
VPS11 (102385814): vacuolar protein sorting-associated protein 11 homolog [K20179]
VPS16 (102376666): vacuolar protein sorting-associated protein 16 homolog isoform X1 [K20180]
VPS18 (102385276): vacuolar protein sorting-associated protein 18 homolog [K20181]
VPS33A (102374526): vacuolar protein sorting-associated protein 33A [K20182]
VPS39 (102384464): vam6/Vps39-like protein [K20183]
VPS41 (102380395): vacuolar protein sorting-associated protein 41 homolog [K20184]
GULP1 (102368037): PTB domain-containing engulfment adapter protein 1 isoform X3 [K23285]
SLC66A1 (102370010): lysosomal amino acid transporter 1 homolog isoform X1 [K23678]
SLC66A1L (102383996): putative uncharacterized protein PQLC2L isoform X1 [K23678]
MEGF11 (102372958): multiple epidermal growth factor-like domains protein 11 [K24068]
MEGF10 (102388591): multiple epidermal growth factor-like domains protein 10 [K24068]
SCARF1 (102375890): scavenger receptor class F member 1 [K24318]
XKR6 (102370972): XK-related protein 4/6/7 [K26811]
XKR7 (102378881): XK-related protein 4/6/7 [K26811]
XKR4 (102385240): XK-related protein 4/6/7 [K26811]
XKR9 (102368481): XK-related protein 9 [K26814]
ATP11B (102373780): probable phospholipid-transporting ATPase IF [K26934; EC 7.6.2.1]
ATP11A (102375504): probable phospholipid-transporting ATPase IH isoform X1 [K26934; EC 7.6.2.1]
ATP11C (102381830): phospholipid-transporting ATPase IG isoform X2 [K26934; EC 7.6.2.1]
CDC50A (102367934): cell cycle control protein 50 [K26935]
CDC50B (102374048): cell cycle control protein 50 [K26935]
112551669: cell cycle control protein 50 [K26935]
106722047: T-cell immunoglobulin and mucin domain-containing protein 4 [K26936]
